Organism: Cryobacterium psychrotolerans. Proteins placed by automatic annotation (unreviewed entries).

Sub-pathway: (S)-3-hydroxy-3-methylglutaryl-CoA from (R)-mevalonate
Step 1 of 1: hydroxymethylglutaryl-CoA reductase (EC 1.1.1.88). Genes: SAMN05216282_10553 (A0A1G9B500)
  (R)-mevalonate + 2 NAD(+) + CoA = (3S)-3-hydroxy-3-methylglutaryl-CoA + 2 NADH + 2 H(+) [RHEA:14833]

Pathway: (R)-mevalonate degradation (metabolic intermediate metabolism) in Cryobacterium psychrotolerans.
